GMP biosynthesis in Marinihelvus fidelis

Class: Purine metabolism. Proteins placed by automatic annotation (unreviewed entries).

Sub-pathway: GMP from XMP (L-Gln route)
Step 1 of 1: GMP synthase (glutamine-hydrolyzing) (EC 6.3.5.2). Genes: guaA (F3N42_02545, A0A5N0TFK7)
  XMP + L-glutamine + ATP + H2O = GMP + L-glutamate + AMP + diphosphate + 2 H(+) [RHEA:11680]
